Styrene degradation - Acinetobacter bereziniae
KEGG pathway aber00643
Organism: Acinetobacter bereziniae (Prokaryotes > Bacteria > other Gammaproteobacteria > Acinetobacter)
The steps and any description are KEGG's general ones. This genome's genes are matched to them by orthology.
Class: Metabolism > Xenobiotics biodegradation and metabolism

[Reactions]
* 4-Maleylacetoacetate <=> 4-Fumarylacetoacetate (R03181, EC 5.2.1.2). Catalysed by maleylacetoacetate isomerase: BSR55_15670.
* 4-Fumarylacetoacetate => Fumarate + Acetoacetate. Acetoacetate + Fumarate <=> 4-Fumarylacetoacetate + H2O (R01364, EC 3.7.1.2). Catalysed by fumarylacetoacetase: BSR55_15665.
* Lactoyl-CoA => (S)-Lactate. Lactoyl-CoA + Acetate <=> (S)-Lactate + Acetyl-CoA (R05508, EC 2.8.3.1). Catalysed by propionate CoA-transferase: BSR55_01215.
* Acrylamide => Acrylic acid. Acrylic acid + Ammonia <=> Acrylamide + H2O (R05551, EC 3.5.1.4). Catalysed by amidase: BSR55_08045, BSR55_11775.
* 2-Phenylacetamide => Phenylacetic acid. 2-Phenylacetamide + H2O <=> Phenylacetic acid + Ammonia (R02540, EC 3.5.1.4). Catalysed by amidase: BSR55_08045, BSR55_11775.

[Compounds on the reference map, across all species]
Fumarate; Acetoacetate; (S)-Lactate; Acrylic acid; Homogentisate; 2-Hydroxy-2,4-pentadienoate; Phenylacetaldehyde; Lactoyl-CoA; Propenoyl-CoA; 4-Maleylacetoacetate; 4-Fumarylacetoacetate; Acrylamide; Acrylonitrile; 2-Phenylacetamide; 3-Hydroxyphenylacetate; 2-Hydroxyphenylacetate; Styrene; Styrene-cis-2,3-dihydrodiol; 3-Vinylcatechol; Phenylacetic acid; 2-Hydroxy-6-oxoocta-2,4,7-trienoate; Phenylacetonitrile; (Z)-Phenylacetaldehyde oxime; (S)-2-Phenyloxirane

[Related pathways]
* Citrate cycle (TCA cycle); Phenylalanine metabolism; Benzoate degradation; Pyruvate metabolism; Propanoate metabolism
